Fanconi anemia pathway - Patiria miniata (bat star)
KEGG pathway pmin03460
Organism: Patiria miniata (bat star) (Eukaryotes > Animals > other Deuterostomes > Echinoderms)
Genes are placed on KEGG's reference pathway by orthology. The organism may not use every step.
Only part of this genome's gene assignments is listed here.
Class: Genetic Information Processing > Replication and repair

## Interactions and regulation (reference wiring, genes placed by orthology)
wdr48 inhibits 119740729 [FANCL].
telo2 activates 119740901 [ATR].

## Genes
rad51 (119740871): DNA repair protein RAD51 [K04482]
119740901: serine/threonine-protein kinase ATR [K06640; EC 2.7.11.1]
119740729: E3 ubiquitin-protein ligase FANCL [K10606; EC 2.3.2.27]
telo2 (119734875): telomere length regulation protein [K11137]
wdr48 (119724920): WD repeat-containing protein 48 [K15361]
